Organism: Lonicera japonica
Source: MapMan bin assignment (PLAZA 5.0)

Genes assigned to this bin (1):
- Lj1P779T15

MapMan bin: RNA biosynthesis > organelle machinery > RNA polymerase activities > plastid-encoded RNA polymerase (PEP) complex > regulatory co-factor components > component TAC18
Identifier: 15.6.1.2.3.8
Parent bin: RNA biosynthesis > organelle machinery > RNA polymerase activities > plastid-encoded RNA polymerase (PEP) complex > regulatory co-factor components
